Menaquinone biosynthesis in Tenacibaculum lutimaris

Class: Quinol/quinone metabolism. Proteins placed by automatic annotation (unreviewed entries).

Sub-pathway: menaquinol from 1,4-dihydroxy-2-naphthoate
Step 1 of 2: 1,4-dihydroxy-2-naphthoate polyprenyltransferase (EC 2.5.1.74). Genes: menA (C8N26_2126, A0A420DZ71)
  an all-trans-polyprenyl diphosphate + 1,4-dihydroxy-2-naphthoate + H(+) = a 2-demethylmenaquinol + CO2 + diphosphate [RHEA:26478]
Step 2 of 2: demethylmenaquinone methyltransferase (EC 2.1.1.163). Genes: menG (C8N26_0102, A0A420E3J0)
  a 2-demethylmenaquinol + S-adenosyl-L-methionine = a menaquinol + S-adenosyl-L-homocysteine + H(+) [RHEA:42640]

Not placed at a step:
Member: 2-succinyl-5-enolpyruvyl-6-hydroxy-3-cyclohexene-1-carboxylic-acid synthase (EC 2.2.1.9). Genes: menD (C8N26_2361, A0A420DYU7)
  isochorismate + 2-oxoglutarate + H(+) = 5-enolpyruvoyl-6-hydroxy-2-succinyl-cyclohex-3-ene-1-carboxylate + CO2 [RHEA:25593]
Member: 1,4-dihydroxy-2-naphthoyl-CoA synthase (EC 4.1.3.36). Genes: menB (C8N26_2358, A0A420DYS9)
  2-succinylbenzoyl-CoA + H(+) = 1,4-dihydroxy-2-naphthoyl-CoA + H2O [RHEA:26562]
